Lipid metabolism > sphingolipid biosynthesis > ketosphinganine reductase (TSC10)
Olea europaea, MapMan bin assignment (PLAZA 5.0)

Identifier: 5.4.3
Parent bin: Lipid metabolism > sphingolipid biosynthesis

Genes assigned to this bin (1):
- Oeu030324.1
